Organism: Lupinus albus
Source: MapMan bin assignment (PLAZA 5.0)

Steroid 22-alpha-hydroxylase (1):
Lalb_Chr09g0322461

Steroid 3-dehydrogenase (2):
Lalb_Chr15g0084161, Lalb_Chr18g0052591

Steroid 5-alpha-reductase (1):
Lalb_Chr19g0124781

3-epi-6-deoxocathasterone 23-monooxygenase (2):
Lalb_Chr05g0212531 Lalb_Chr14g0372821

6-deoxocastasterone 6-oxidase (7):
Lalb_Chr04g0258391, Lalb_Chr10g0099011, Lalb_Chr10g0098991, Lalb_Chr02g0158731, Lalb_Chr10g0098951, Lalb_Chr10g0098971, Lalb_Chr06g0174841

MapMan bin: Phytohormone action > brassinosteroid > biosynthesis
Identifier: 11.3.1
Parent bin: Phytohormone action > brassinosteroid
Child terms with annotated genes: Phytohormone action > brassinosteroid > biosynthesis > steroid 22-alpha-hydroxylase (DWF4) (1); Phytohormone action > brassinosteroid > biosynthesis > steroid 3-dehydrogenase (CPD) (2); Phytohormone action > brassinosteroid > biosynthesis > steroid 5-alpha-reductase (DET2) (1); Phytohormone action > brassinosteroid > biosynthesis > 3-epi-6-deoxocathasterone 23-monooxygenase (2); Phytohormone action > brassinosteroid > biosynthesis > 6-deoxocastasterone 6-oxidase (BR6OX) (7)
